A KEGG organism pathway
Organism: Rhodobacterales bacterium HKCCA1288 (Prokaryotes > Bacteria > Alphaproteobacteria > unclassified Rhodobacterales)
Genes are placed on KEGG's reference pathway by orthology. The organism may not use every step.

## Reaction sequence 1
1. Pyruvate + Thiamin diphosphate => 2-(alpha-Hydroxyethyl)thiamine diphosphate. Pyruvate + Thiamin diphosphate <=> 2-(alpha-Hydroxyethyl)thiamine diphosphate + CO2 (R00014, EC 1.2.4.1). Catalysed by pyruvate dehydrogenase E1 component subunit alpha: pdhA (I3V23_03915); pyruvate dehydrogenase E1 component subunit beta: I3V23_03920.
2. 2-(alpha-Hydroxyethyl)thiamine diphosphate + Enzyme N6-(lipoyl)lysine <=> [Dihydrolipoyllysine-residue acetyltransferase] S-acetyldihydrolipoyllysine + Thiamin diphosphate (R03270, EC 1.2.4.1). Catalysed by pyruvate dehydrogenase E1 component subunit alpha: pdhA; pyruvate dehydrogenase E1 component subunit beta: I3V23_03920.
3. [Dihydrolipoyllysine-residue acetyltransferase] S-acetyldihydrolipoyllysine => Acetyl-CoA + Enzyme N6-(dihydrolipoyl)lysine. Acetyl-CoA + Enzyme N6-(dihydrolipoyl)lysine <=> CoA + [Dihydrolipoyllysine-residue acetyltransferase] S-acetyldihydrolipoyllysine (R02569, EC 2.3.1.12). Catalysed by pyruvate dehydrogenase E2 component (dihydrolipoyllysine-residue acetyltransferase): I3V23_03925.
Alternative to steps 1-3: Pyruvate => Acetyl-CoA. Pyruvate + CoA + NAD+ <=> Acetyl-CoA + CO2 + NADH + H+ (R00209, EC 1.2.1.104). Catalysed by pyruvate dehydrogenase E1 component subunit alpha: pdhA; pyruvate dehydrogenase E1 component subunit beta: I3V23_03920; dihydrolipoyl dehydrogenase: lpdA (I3V23_01240), lpdA (I3V23_11040); pyruvate dehydrogenase E2 component (dihydrolipoyllysine-residue acetyltransferase): I3V23_03925.
4. Enzyme N6-(dihydrolipoyl)lysine <=> Enzyme N6-(lipoyl)lysine. Enzyme N6-(dihydrolipoyl)lysine + NAD+ <=> Enzyme N6-(lipoyl)lysine + NADH + H+ (R07618, EC 1.8.1.4). Catalysed by dihydrolipoyl dehydrogenase: lpdA.

## Reaction sequence 2
1. Octanoyl-[acp] => [Lipoyl-carrier protein E2]-N6-octanoyl-L-lysine. Octanoyl-[acp] + Lipoyl-carrier protein E2 <=> [Lipoyl-carrier protein E2]-N6-octanoyl-L-lysine + Acyl-carrier protein (R12427, EC 2.3.1.181). Catalysed by lipoyl(octanoyl) transferase: lipB (I3V23_00290).
2. [Lipoyl-carrier protein E2]-N6-octanoyl-L-lysine => Enzyme N6-(dihydrolipoyl)lysine. [Lipoyl-carrier protein E2]-N6-octanoyl-L-lysine + [Fe-S] cluster scaffold protein carrying a [4Fe-4S]2+ cluster + 2 S-Adenosyl-L-methionine + 2 Reduced [2Fe-2S] ferredoxin + 8 H+ <=> Enzyme N6-(dihydrolipoyl)lysine + [Fe-S] cluster scaffold protein + 2 Hydrogen sulfide + 4 Fe2+ + 2 L-Methionine + 2 5'-Deoxyadenosine + 2 Oxidized [2Fe-2S] ferredoxin (R12423, EC 2.8.1.8). Catalysed by lipoyl synthase: lipA (I3V23_02855).
3. From the substrate of step 1: Octanoyl-[acp] => [Glycine cleavage system H]-N6-octanoyl-L-lysine. Octanoyl-[acp] + Glycine cleavage system H <=> [Glycine cleavage system H]-N6-octanoyl-L-lysine + Acyl-carrier protein (R12428, EC 2.3.1.181). Catalysed by lipoyl(octanoyl) transferase: lipB.
4. [Glycine cleavage system H]-N6-octanoyl-L-lysine => Dihydrolipoylprotein. [Glycine cleavage system H]-N6-octanoyl-L-lysine + [Fe-S] cluster scaffold protein carrying a [4Fe-4S]2+ cluster + 2 S-Adenosyl-L-methionine + 2 Reduced [2Fe-2S] ferredoxin + 8 H+ <=> Dihydrolipoylprotein + [Fe-S] cluster scaffold protein + 2 Hydrogen sulfide + 4 Fe2+ + 2 L-Methionine + 2 5'-Deoxyadenosine + 2 Oxidized [2Fe-2S] ferredoxin (R12424, EC 2.8.1.8). Catalysed by lipoyl synthase: lipA.

## Reaction sequence 3
1. Glycine + Lipoylprotein <=> [Protein]-S8-aminomethyldihydrolipoyllysine + CO2 (R03425, EC 1.4.4.2). Catalysed by glycine cleavage system P protein (glycine dehydrogenase): gcvP (I3V23_06735).
2. [Protein]-S8-aminomethyldihydrolipoyllysine + Tetrahydrofolate <=> Dihydrolipoylprotein + 5,10-Methylenetetrahydrofolate + Ammonia (R04125, EC 2.1.2.10). Catalysed by glycine cleavage system T protein (aminomethyltransferase): gcvT (I3V23_06745).
3. Dihydrolipoylprotein <=> Lipoylprotein. Dihydrolipoylprotein + NAD+ <=> Lipoylprotein + NADH + H+ (R03815, EC 1.8.1.4). Catalysed by dihydrolipoyl dehydrogenase: lpdA.
4. From the substrate of step 2: Glycine + Tetrahydrofolate => Ammonia + 5,10-Methylenetetrahydrofolate. Glycine + Tetrahydrofolate + NAD+ <=> 5,10-Methylenetetrahydrofolate + Ammonia + CO2 + NADH + H+ (R01221, EC 1.4.1.27). Catalysed by glycine cleavage system P protein (glycine dehydrogenase): gcvP; dihydrolipoyl dehydrogenase: lpdA; glycine cleavage system T protein (aminomethyltransferase): gcvT; glycine cleavage system H protein: gcvH (I3V23_06740).

## Further reactions
2-Oxoglutarate + Thiamin diphosphate => 3-Carboxy-1-hydroxypropyl-ThPP. 2-Oxoglutarate + Thiamin diphosphate <=> 3-Carboxy-1-hydroxypropyl-ThPP + CO2 (R00621, EC 1.2.4.2). Catalysed by 2-oxoglutarate dehydrogenase E1 component: I3V23_06825.
3-Carboxy-1-hydroxypropyl-ThPP + Enzyme N6-(lipoyl)lysine <=> [Dihydrolipoyllysine-residue succinyltransferase] S-succinyldihydrolipoyllysine + Thiamin diphosphate (R03316, EC 1.2.4.2). Catalysed by 2-oxoglutarate dehydrogenase E1 component: I3V23_06825.
[Dihydrolipoyllysine-residue succinyltransferase] S-glutaryldihydrolipoyllysine => Enzyme N6-(dihydrolipoyl)lysine + Glutaryl-CoA. Glutaryl-CoA + Enzyme N6-(dihydrolipoyl)lysine <=> CoA + [Dihydrolipoyllysine-residue succinyltransferase] S-glutaryldihydrolipoyllysine (R02571, EC 2.3.1.61). Catalysed by 2-oxoglutarate dehydrogenase E2 component (dihydrolipoamide succinyltransferase): odhB (I3V23_06820).
[Dihydrolipoyllysine-residue succinyltransferase] S-succinyldihydrolipoyllysine => Succinyl-CoA + Enzyme N6-(dihydrolipoyl)lysine. Succinyl-CoA + Enzyme N6-(dihydrolipoyl)lysine <=> CoA + [Dihydrolipoyllysine-residue succinyltransferase] S-succinyldihydrolipoyllysine (R02570, EC 2.3.1.61). Catalysed by 2-oxoglutarate dehydrogenase E2 component (dihydrolipoamide succinyltransferase): odhB.

Name of this pathway: Lipoic acid metabolism - Rhodobacterales bacterium HKCCA1288
KEGG pathway rbx00785
Class: Metabolism > Metabolism of cofactors and vitamins

## Modules complete in this genome
Glycine cleavage system (M00621)
Pyruvate oxidation, pyruvate => acetyl-CoA (M00307)
Lipoic acid biosynthesis, plants and bacteria, octanoyl-ACP => dihydrolipoyl-E2/H (M00881)
